One subsystem of EMBL GEMs Aequorivita vladivostokensis KMM 3516, a genome-scale metabolic model of Aequorivita vladivostokensis KMM 3516: 34 reactions and 30 genes.
The model file names no subsystems; reactions are grouped by the subsystem or pathway that their identifiers have in BiGG, VMH, KEGG or MetaCyc, so a group may be only a fragment of its pathway.

1. Arabinose-5-phosphate isomerase, EC 5.3.1.13
   D-Ribulose 5-phosphate ⇌ D-Arabinose 5-phosphate  (cytosol)
   Genes: WP_045081496.1

2. Acetate-CoA ligase (ADP-forming), EC 6.2.1.13
   ATP + CoA + Propionate (n-C3:0) → ADP + Phosphate + Propanoyl-CoA  (cytosol)
   Genes: WP_045079583.1

3. Pyruvate synthase
   2-Oxobutanoate + CoA + Ferredoxin (oxidized form 4:2) ⇌ CO2 + H+ + Propanoyl-CoA + Ferredoxin (reduced form 4:2)  (cytosol)

4. N-acetylmuramate 6-phosphate hydrolase, EC 4.2.1.126
   N-acetylmuramate 6-phosphate + H2O → N-Acetyl-D-glucosamine 6-phosphate + D-Lactate  (cytosol)
   Genes: WP_045079755.1

5. N-acetylmannosamine 6-phosphate epimerase, EC 5.1.3.9
   N-Acetyl-D-mannosamine 6-phosphate ⇌ N-Acetyl-D-glucosamine 6-phosphate  (cytosol)

6. Alcohol dehydrogenase (methanol), EC 1.1.1.244
   Methanol + NAD+ ⇌ Formaldehyde + H+ + NADH  (cytosol)
   Genes: WP_045080179.1

7. Allantoate amidohydrolase, EC 3.5.3.9
   Allantoate + 2 H+ + 2 H2O → CO2 + 2 Ammonium + (-)-Ureidoglycolate  (cytosol)

8. N-acetyl-D-mannosamine kinase, EC 2.7.1.60
   N-Acetyl-D-mannosamine + ATP → N-Acetyl-D-mannosamine 6-phosphate + ADP + H+  (cytosol)

9. L-fucose isomerase, EC 5.3.1.3
   D Arabinose ⇌ D-Ribulose  (cytosol)
   Genes: WP_045081221.1

10. 3,5-cyclic-nucleotide phosphodiesterase
   H2O + Cyclic diguanosine monophosphate → H+ + 5-Phosphoguanylyl(3->5)guanosine  (cytosol)
   Genes: WP_045080033.1 or WP_045080628.1

11. D(-)-tartrate dehydratase, EC 4.2.1.81
   D-tartrate → H2O + Oxaloacetate  (cytosol)
   Genes: WP_045081789.1

12. Glycerol-3-phosphate dehydrogenase (NADP), EC 1.1.1.94
   Glycerol 3-phosphate + NADP+ ⇌ Dihydroxyacetone phosphate + H+ + NADPH  (cytosol)
   Genes: WP_045080272.1

13. Alkaline phosphatase, EC 3.1.3.2
   Dihydroxyacetone phosphate + H2O → Dihydroxyacetone + Phosphate  (cytosol)
   Genes: WP_045081148.1

14. Hydroxypyruvate reductase (NADH), EC 1.1.1.81
   H+ + Hydroxypyruvate + NADH → (R)-Glycerate + NAD+  (cytosol)
   Genes: WP_045079379.1 or WP_045079570.1

15. Lactaldehyde dehydrogenase, EC 1.2.1.22
   H2O + L-Lactaldehyde + NAD+ → 2 H+ + L-Lactate + NADH  (cytosol)

16. 2-methylcitrate dehydratase, EC 4.2.1.79
   2-Methylcitrate → Cis-2-Methylaconitate + H2O  (cytosol)

17. 2-methylisocitrate dehydratase, EC 4.2.1.99
   Cis-2-Methylaconitate + H2O ⇌ Methylisocitrate  (cytosol)
   Genes: WP_045079114.1

18. Methylmalonyl-CoA mutase
   Succinyl-CoA → (S)-Methylmalonyl-CoA  (cytosol)
   Genes: WP_045079646.1

19. Methylmalonyl-CoA decarboxylase, EC 4.1.1.9
   H+ + (S)-Methylmalonyl-CoA → CO2 + Propanoyl-CoA  (cytosol)

20. Methylmalonyl-CoA epimerase, EC 5.1.99.1
   (R)-Methylmalonyl-CoA ⇌ (S)-Methylmalonyl-CoA  (cytosol)
   Genes: WP_045080357.1

21. Methylmalonyl-CoA mutase, EC 5.4.99.2
   Succinyl-CoA → (R)-Methylmalonyl-CoA  (cytosol)
   Genes: WP_045079646.1 or (WP_045079646.1 and WP_045079648.1)

22. Ring 1,2-phenylacetyl-CoA epoxidase (NADPH)
   H+ + NADPH + O2 + Phenylacetyl-CoA → H2O + NADP+ + Ring 1,2-epoxyphenylacetyl-CoA  (cytosol)

23. Ring 1,2-epoxyphenylacetyl-CoA isomerase (oxepin-CoA forming)
   Ring 1,2-epoxyphenylacetyl-CoA ⇌ 2-oxepin-2(3H)-ylideneacetyl-CoA  (cytosol)
   Genes: WP_045079145.1

24. Oxepin-CoA hydrolase/ 3-oxo-5,6-dehydrosuberyl-CoA semialdehyde dehydrogenase (NADP+)
   2-oxepin-2(3H)-ylideneacetyl-CoA + 2 H2O + NADP+ → 3-oxo-5,6-dehydrosuberyl-CoA + 2 H+ + NADPH  (cytosol)
   Genes: WP_045079150.1

25. 3-oxo-5,6-dehydrosuberyl-CoA thiolase, EC 2.3.1.223
   3-oxo-5,6-dehydrosuberyl-CoA + CoA → 2,3-dehydroadipyl-CoA + Acetyl-CoA  (cytosol)
   Genes: WP_045079145.1 and WP_045079149.1

26. 2,3-dehydroadipyl-CoA hydratase, EC 4.2.1.17
   2,3-dehydroadipyl-CoA + H2O ⇌ (3S)-3-Hydroxyadipyl-CoA  (cytosol)

27. 3-hydroxyadipyl-CoA dehydrogenase (NAD+), EC 1.1.1.35
   (3S)-3-Hydroxyadipyl-CoA + NAD+ ⇌ H+ + NADH + 3-Oxoadipyl-CoA  (cytosol)

28. Phosphoglucomutase, EC 5.4.2.5
   D-Glucose 1-phosphate ⇌ D-Glucose 6-phosphate  (cytosol)
   Genes: WP_045079116.1 or WP_045080725.1

29. Phosphomannomutase, EC 5.4.2.8
   D-Mannose 1-phosphate ⇌ D-Mannose 6-phosphate  (cytosol)
   Genes: WP_045079613.1 or WP_045079861.1

30. Mannose-6-phosphate isomerase, EC 5.3.1.8
   D-Mannose 6-phosphate ⇌ D-Fructose 6-phosphate  (cytosol)
   Genes: WP_045080416.1 or WP_045081790.1

31. Phosphopentomutase 2 (deoxyribose), EC 5.4.2.7
   2-Deoxy-D-ribose 1-phosphate ⇌ 2-Deoxy-D-ribose 5-phosphate  (cytosol)

32. Deoxyribose-phosphate aldolase, EC 4.1.2.4
   2-Deoxy-D-ribose 5-phosphate → Acetaldehyde + Glyceraldehyde 3-phosphate  (cytosol)
   Genes: WP_045080037.1

33. Aldehyde dehydrogenase (acetaldehyde, NAD), EC 1.2.1.5
   Acetaldehyde + H2O + NAD+ → Acetate + 2 H+ + NADH  (cytosol)
   Genes: WP_045080325.1

34. UDPglucose 4-epimerase, EC 5.1.3.2
   UDPglucose ⇌ UDPgalactose  (cytosol)
   Genes: WP_045079825.1 or WP_045079836.1 or WP_045081231.1

Genes: WP_045081496.1, WP_045079583.1, WP_045079755.1, WP_045080179.1, WP_045080325.1, WP_045081148.1, WP_045081221.1, WP_045080033.1, WP_045080628.1, WP_045080037.1, WP_045081789.1, WP_045080272.1, WP_045079379.1, WP_045079570.1, WP_045080416.1, WP_045081790.1, WP_045079114.1, WP_045080357.1, WP_045079646.1, WP_045079648.1, WP_045079150.1, WP_045079145.1, WP_045079149.1, WP_045079116.1, WP_045080725.1, WP_045079613.1, WP_045079861.1, WP_045079825.1, WP_045079836.1, WP_045081231.1

Subsystem: Alternate Carbon Metabolism